# Histidine metabolism - Lysinibacillus agricola
KEGG pathway lagr00340
Organism: Lysinibacillus agricola (Prokaryotes > Bacteria > Bacilli > Lysinibacillus)
The steps and any description are KEGG's general ones. This genome's genes are matched to them by orthology.
Class: Metabolism > Amino acid metabolism

Histidine degradation, histidine => N-formiminoglutamate => glutamate (module M00045, complete in this genome)
1. L-Histidine => Urocanate. L-Histidine <=> Urocanate + Ammonia (R01168, EC 4.3.1.3). Catalysed by histidine ammonia-lyase: hutH (FJQ98_01100), hutH (FJQ98_19530).
2. Urocanate => 4-Imidazolone-5-propanoate. 4-Imidazolone-5-propanoate <=> Urocanate + H2O (R02914, EC 4.2.1.49). Catalysed by urocanate hydratase: FJQ98_01110, FJQ98_19565.
3. 4-Imidazolone-5-propanoate => N-Formimino-L-glutamate. 4-Imidazolone-5-propanoate + H2O <=> N-Formimino-L-glutamate (R02288, EC 3.5.2.7). Catalysed by imidazolonepropionase: FJQ98_01115, FJQ98_19555.
4. N-Formimino-L-glutamate => N-Formyl-L-glutamate. Reaction R02286. No gene is listed for this step.
5. N-Formyl-L-glutamate => L-Glutamate. Reaction R00525. No gene is listed for this step.
- Alternative to steps 4-5: N-Formimino-L-glutamate => L-Glutamate. N-Formimino-L-glutamate + H2O <=> L-Glutamate + Formamide (R02285, EC 3.5.3.8). Catalysed by formiminoglutamase: hutG (FJQ98_14890).

Further reactions
- 5-(5-Phospho-D-ribosylaminoformimino)-1-(5-phosphoribosyl)-imidazole-4-carboxamide <=> N-(5'-Phospho-D-1'-ribulosylformimino)-5-amino-1-(5''-phospho-D-ribosyl)-4-imidazolecarboxamide (R04640, EC 5.3.1.16). Catalysed by phosphoribosylformimino-5-aminoimidazole carboxamide ribotide isomerase: hisA (FJQ98_19965).
- 3-(Imidazol-4-yl)-2-oxopropyl phosphate <=> L-Histidinol phosphate. L-Histidinol phosphate + 2-Oxoglutarate <=> 3-(Imidazol-4-yl)-2-oxopropyl phosphate + L-Glutamate (R03243, EC 2.6.1.9). Catalysed by histidinol-phosphate aminotransferase: FJQ98_08470.
- L-Histidinol phosphate => L-Histidinol. L-Histidinol phosphate + H2O <=> L-Histidinol + Orthophosphate (R03013, EC 3.1.3.15). Catalysed by histidinol-phosphatase (PHP family): FJQ98_06635, hisJ (FJQ98_21775).
- Imidazole-4-acetaldehyde => Imidazole-4-acetate. Imidazole-4-acetaldehyde + NAD+ + H2O <=> Imidazole-4-acetate + NADH + H+ (R04065, EC 1.2.1.3). Catalysed by aldehyde dehydrogenase (NAD+): FJQ98_09655, FJQ98_04820.

Modules complete in this genome
- Histidine degradation, histidine => N-formiminoglutamate => glutamate (M00045)
